# RNA processing > ribonuclease activities > RNA-dependent RNase P complex > component RPP30/POP2

Organism: Setaria italica
Source: MapMan bin assignment (PLAZA 5.0)

Genes assigned to this bin (2):
- Seita.7G334600
- Seita.8G001100

Identifier: 16.6.3.2
Parent bin: RNA processing > ribonuclease activities > RNA-dependent RNase P complex
